Pathway: Glycosphingolipid biosynthesis - ganglio series - Mycteria americana (wood stork)
KEGG pathway mame00604
Organism: Mycteria americana (wood stork) (Eukaryotes > Animals > Birds > other Neoaves)
The steps and any description are KEGG's general ones. This genome's genes are matched to them by orthology.
Only part of this genome's gene assignments is listed here.
Class: Metabolism > Glycan biosynthesis and metabolism

[Glycosphingolipid biosynthesis, ganglio series, LacCer => GT3 (module M00069, complete in this genome)]
1) Lactosylceramide => GM3. CMP-N-acetylneuraminate + Lactosylceramide <=> CMP + GM3 (R05937, EC 2.4.3.9). Catalysed by lactosylceramide alpha-2,3-sialyltransferase (sialyltransferase 9): ST3GAL5 (142408867).
2) GM3 => GD3. CMP-N-acetylneuraminate + GM3 <=> CMP + GD3 (R05940, EC 2.4.3.8). Catalysed by alpha-N-acetylneuraminate alpha-2,8-sialyltransferase (sialyltransferase 8A): ST8SIA1 (142411871).
3) GD3 => GT3. CMP-N-acetylneuraminate + GD3 <=> CMP + GT3 (R05947, EC 2.4.3.8). Catalysed by alpha-N-acetyl-neuraminate alpha-2,8-sialyltransferase (sialyltransferase 8E): ST8SIA5 (142402900); alpha-N-acetylneuraminate alpha-2,8-sialyltransferase (sialyltransferase 8A): ST8SIA1.

[Further reactions]
- Lactosylceramide => GA2. UDP-N-acetyl-D-galactosamine + Lactosylceramide <=> UDP + GA2 (R05938, EC 2.4.1.92). Catalysed by (N-Acetylneuraminyl)-galactosylglucosylceramide N-acetylgalactosaminyltransferase: B4GALNT1 (142403486).
- Asialo-GM1 => GM1b. CMP-N-acetylneuraminate + Asialo-GM1 <=> CMP + GM1b (R05957, EC 2.4.3.2). Catalysed by beta-galactoside alpha-2,3-sialyltransferase (sialyltransferase 4A): ST3GAL1 (142406426); beta-galactoside alpha-2,3-sialyltransferase (sialyltransferase 4B): ST3GAL2 (142413851).
- GM1b => GD1c. CMP-N-acetylneuraminate + GM1b <=> CMP + GD1c (R05958). Catalysed by alpha-N-acetyl-neuraminate alpha-2,8-sialyltransferase (sialyltransferase 8E): ST8SIA5.
- GM1b => GD1a. CMP-N-acetylneuraminate + GM1b <=> CMP + GD1a (R05959, EC 2.4.3.7). Catalysed by N-acetylgalactosaminide alpha-2,6-sialyltransferase (sialyltransferase 7D): ST6GALNAC4 (142418332); N-acetylgalactosaminide alpha-2,6-sialyltransferase (sialyltransferase 7E): ST6GALNAC5 (142412774).
- GM3 => GM2. UDP-N-acetyl-D-galactosamine + GM3 <=> UDP + GM2 (R05939, EC 2.4.1.92). Catalysed by (N-Acetylneuraminyl)-galactosylglucosylceramide N-acetylgalactosaminyltransferase: B4GALNT1.
- GM1 => GD1a. CMP-N-acetylneuraminate + GM1 <=> CMP + GD1a (R05942, EC 2.4.3.2). Catalysed by beta-galactoside alpha-2,3-sialyltransferase (sialyltransferase 4A): ST3GAL1; beta-galactoside alpha-2,3-sialyltransferase (sialyltransferase 4B): ST3GAL2.
- GD1a => GT1a. CMP-N-acetylneuraminate + GD1a <=> CMP + GT1a (R05943, EC 2.4.3.-). Catalysed by alpha-N-acetyl-neuraminate alpha-2,8-sialyltransferase (sialyltransferase 8E): ST8SIA5.
- GM1 => GM2. GM1 + H2O <=> GM2 + D-Galactose (R06010, EC 3.2.1.23). Catalysed by beta-galactosidase: GLB1 (142405654).
- GM2 => GM3. GM2 + H2O <=> GM3 + N-Acetyl-D-galactosamine (R06004, EC 3.2.1.52). Catalysed by hexosaminidase: HEXB (142402732), HEXA (142411541).
- GD3 => GD2. UDP-N-acetyl-D-galactosamine + GD3 <=> UDP + GD2 (R05946, EC 2.4.1.92). Catalysed by (N-Acetylneuraminyl)-galactosylglucosylceramide N-acetylgalactosaminyltransferase: B4GALNT1.
- GD1b => GT1b. CMP-N-acetylneuraminate + GD1b <=> CMP + GT1b (R05949, EC 2.4.3.2). Catalysed by beta-galactoside alpha-2,3-sialyltransferase (sialyltransferase 4A): ST3GAL1; beta-galactoside alpha-2,3-sialyltransferase (sialyltransferase 4B): ST3GAL2.
- GT1b => GQ1b. CMP-N-acetylneuraminate + GT1b <=> CMP + GQ1b (R05950, EC 2.4.99.-). Catalysed by alpha-N-acetyl-neuraminate alpha-2,8-sialyltransferase (sialyltransferase 8E): ST8SIA5.
- GT3 => GT2. UDP-N-acetyl-D-galactosamine + GT3 <=> UDP + GT2 (R05952, EC 2.4.1.92). Catalysed by (N-Acetylneuraminyl)-galactosylglucosylceramide N-acetylgalactosaminyltransferase: B4GALNT1.

[Other genes on the map]
- SLC33A1 (142412101): MFS transporter, PAT family, solute carrier family 33 (acetyl-CoA transportor), member 1 [K03372; EC 2.3.1.-]

[Modules complete in this genome]
- Glycosphingolipid biosynthesis, ganglio series, LacCer => GT3 (M00069)
